MapMan bin: Protein translocation > endoplasmic reticulum > co-translational insertion system > SRP (signal recognition particle) complex > component SRP68
Species: Prasinoderma coloniale
Database: MapMan bin assignment (PLAZA 5.0)
Identifier: 23.3.1.1.6
Parent bin: Protein translocation > endoplasmic reticulum > co-translational insertion system > SRP (signal recognition particle) complex

Genes assigned to this bin (1):
- PRCOL_00003443
